# Amino acid metabolism > biosynthesis > glutamate family > glutamate-derived amino acids > arginine > ornithine carbamoyltransferase

Organism: Sequoiadendron giganteum
Source: MapMan bin assignment (PLAZA 5.0)

Genes assigned to this bin (2):
- SEGI_09245
- SEGI_25489

Identifier: 4.1.1.1.2.2
Parent bin: Amino acid metabolism > biosynthesis > glutamate family > glutamate-derived amino acids > arginine
